Organism: Ceratophyllum demersum
Source: MapMan bin assignment (PLAZA 5.0)

Fd-dependent (1):
CDE09G0905

NADH-dependent (3):
CDE02G2166, CDE10G1071, CDE10G1303

MapMan bin: Nutrient uptake > nitrogen assimilation > ammonium assimilation > glutamate synthase activities
Identifier: 25.1.4.2
Parent bin: Nutrient uptake > nitrogen assimilation > ammonium assimilation
Child terms with annotated genes: Nutrient uptake > nitrogen assimilation > ammonium assimilation > glutamate synthase activities > Fd-dependent glutamate synthase (Fd-GOGAT) (1); Nutrient uptake > nitrogen assimilation > ammonium assimilation > glutamate synthase activities > NADH-dependent glutamate synthase (NADH-GOGAT) (3)
